Organism: Meridianimarinicoccus aquatilis. Proteins placed by automatic annotation (unreviewed entries).

Member: magnesium chelatase (EC 6.6.1.1). Genes: bchI (E2L05_07980, A0A4R6AWT6)
  protoporphyrin IX + Mg(2+) + ATP + H2O = Mg-protoporphyrin IX + ADP + phosphate + 3 H(+) [RHEA:13961]
Member: chlorophyllide a reductase (EC 1.3.7.15). Genes: bchZ (E2L05_07920, A0A4R6AY29)
  3-deacetyl-3-(1-hydroxyethyl)bacteriochlorophyllide a + 2 oxidized [2Fe-2S]-[ferredoxin] + ADP + phosphate = 3-devinyl-3-(1-hydroxyethyl)chlorophyllide a + 2 reduced [2Fe-2S]-[ferredoxin] + ATP + H2O + H(+) [RHEA:48948]
  3-deacetyl-3-vinylbacteriochlorophyllide a + 2 oxidized [2Fe-2S]-[ferredoxin] + ADP + phosphate = chlorophyllide a + 2 reduced [2Fe-2S]-[ferredoxin] + ATP + H2O + H(+) [RHEA:37051]
  bacteriochlorophyllide a + 2 oxidized [2Fe-2S]-[ferredoxin] + ADP + phosphate = 3-acetyl-3-devinylchlorophyllide a + 2 reduced [2Fe-2S]-[ferredoxin] + ATP + H2O + H(+) [RHEA:48944]
Other members. Genes: bchY (E2L05_07925, A0A4R6AWS6)

Pathway: bacteriochlorophyll biosynthesis (porphyrin-containing compound metabolism) in Meridianimarinicoccus aquatilis.
